A KEGG organism pathway
Organism: Arabidopsis thaliana (thale cress) (Eukaryotes > Plants > Eudicots > Mustard family)

Genes
* EIF2_GAMMA (AT1G04170): eukaryotic translation initiation factor 2 gamma subunit [K03242]
* AT1G04720: tRNA-Met [K14230]
* BIP3 (AT1G09080): Heat shock protein 70 (Hsp 70) family protein [K09490; EC 5.6.1.10]
* AT1G11010: tRNA-Met [K14230]
* AT1G22320: tRNA-Met [K14230]
* Cpn60beta4 (AT1G26230): TCP-1/cpn60 chaperonin family protein [K04077; EC 5.6.1.7]
* AT1G32620: tRNA-Met [K14230]
* AT1G42120: tRNA-Met [K14230]
* AT1G48970: NagB/RpiA/CoA transferase-like superfamily protein [K03680]
* TOR (AT1G50030): target of rapamycin [K07203; EC 2.7.11.1]
* AT1G53880: translation initiation factor eIF-2B subunit alpha [K03239]
* AT1G53900: Eukaryotic translation initiation factor 2B (eIF-2B) family protein [K03239]
* CPN60B (AT1G55490): chaperonin 60 beta [K04077; EC 5.6.1.7]
* ATG8C (AT1G62040): Ubiquitin-like superfamily protein [K08341]
* TOPP3 (AT1G64040): type one serine/threonine protein phosphatase 3 [K06269; EC 3.1.3.16]
* AT1G69000: tRNA-Met [K14230]
* AT1G72340: NagB/RpiA/CoA transferase-like superfamily protein [K03239]
* AT1G78250: tRNA-Met [K14230]
* AT1G79190: ARM repeat superfamily protein [K20403]
* ATG8D (AT2G05630): Ubiquitin-like superfamily protein [K08341]
* AT2G07755: tRNA-Met [K14230]
* AT2G07758: tRNA-Met [K14230]
* AT2G07794: tRNA-Ile [K14230]
* AT2G18720: Translation elongation factor EF1A/initiation factor IF2gamma family protein [K03242]
* LST8-2 (AT2G22040): Transducin/WD40 repeat-like superfamily protein [K08266]
* AT2G23020: tRNA-Met [K14230]
* AT2G23650: tRNA-Met [K14230]
* CPN60A (AT2G28000): chaperonin-60alpha [K04077; EC 5.6.1.7]
* TOPP1 (AT2G29400): type one protein phosphatase 1 [K06269; EC 3.1.3.16]
* AT2G33140: tRNA-Met [K14230]
* HSP60-2 (AT2G33210): heat shock protein 60-2 [K04077; EC 5.6.1.7]
* AT2G34970: Trimeric LpxA-like enzyme [K03240]
* AT2G35220: tRNA-Met [K14230]
* TOPP4 (AT2G39840): type one serine/threonine protein phosphatase 4 [K06269; EC 3.1.3.16]
* AT2G40290: Eukaryotic translation initiation factor 2 subunit 1 [K03237]
* AT2G44070: NagB/RpiA/CoA transferase-like superfamily protein [K03680]
* ATG8E (AT2G45170): AUTOPHAGY 8E [K08341]
* AT3G02270: Trimeric LpxA-like enzyme [K03240]
* TOPP9 (AT3G05580): Calcineurin-like metallo-phosphoesterase superfamily protein [K06269; EC 3.1.3.16]
* LON3 (AT3G05780): lon protease 3 [K08675; EC 3.4.21.53]
* LON4 (AT3G05790): lon protease 4 [K08675; EC 3.4.21.53]
* ATG8H (AT3G06420): Ubiquitin-like superfamily protein [K08341]
* AT3G07055: tRNA-Met [K14230]
* AT3G07300: NagB/RpiA/CoA transferase-like superfamily protein [K03754]
* AT3G07920: Translation initiation factor IF2/IF5 [K03238]
* RAPTOR1 (AT3G08850): Regulatory-associated protein of TOR 1 [K07204]
* Cpn60beta2 (AT3G13470): TCP-1/cpn60 chaperonin family protein [K04077; EC 5.6.1.7]
* HSP60-3A (AT3G13860): heat shock protein 60-3A [K04077; EC 5.6.1.7]
* APG8H (AT3G15580): Ubiquitin-like superfamily protein [K08341]
* LST8-1 (AT3G18140): Transducin/WD40 repeat-like superfamily protein [K08266]
* HSP60 (AT3G23990): heat shock protein 60 [K04077; EC 5.6.1.7]
* TOPP5 (AT3G46820): type one serine/threonine protein phosphatase 5 [K06269; EC 3.1.3.16]
* EMB2423 (AT3G48470): embryo defective 2423 [K11137]
* AT3G55735: tRNA-Met [K14230]
* AT3G55795: tRNA-Met [K14230]
* GCN2 (AT3G59410): protein kinase family protein [K16196; EC 2.7.11.1]
* ATG8G (AT3G60640): Ubiquitin-like superfamily protein [K08341]
* ATG8B (AT4G04620): Ubiquitin-like superfamily protein [K08341]
* TOPP7 (AT4G11240): Calcineurin-like metallo-phosphoesterase superfamily protein [K06269; EC 3.1.3.16]
* ATG8F (AT4G16520): Ubiquitin-like superfamily protein [K08341]
* AT4G18300: Trimeric LpxA-like enzyme [K03240]
* APG8A (AT4G21980): Ubiquitin-like superfamily protein [K08341]
* AT4G31695: tRNA-Met [K14230]
* mtHsc70-1 (AT4G37910): mitochondrial heat shock protein 70-1 [K04043]
* RAPTOR2 (AT5G01770): regulatory-associated protein of TOR 2 (RAPTOR2) [K07204]
* AT5G01940: eukaryotic translation initiation factor 2B family protein / eIF-2B family protein [K03238]
* EIF2_ALPHA (AT5G05470): eukaryotic translation initiation factor 2 alpha subunit [K03237]
* MTHSC70-2 (AT5G09590): mitochondrial HSO70 2 [K04043]
* Cpn60alpha2 (AT5G18820): TCP-1/cpn60 chaperonin family protein [K04077; EC 5.6.1.7]
* AT5G19485: transferases/nucleotidyltransferase [K03241]
* EIF2_BETA (AT5G20920): eukaryotic translation initiation factor 2 beta subunit [K03238]
* LON1 (AT5G26860): lon protease 1 [K08675; EC 3.4.21.53]
* TOPP8 (AT5G27840): Calcineurin-like metallo-phosphoesterase superfamily protein [K06269; EC 3.1.3.16]
* BIP1 (AT5G28540): heat shock protein 70 (Hsp 70) family protein [K09490; EC 5.6.1.10]
* AT5G38640: NagB/RpiA/CoA transferase-like superfamily protein [K03680]
* AT5G41675: tRNA-Met [K14230]
* BIP2 (AT5G42020): Heat shock protein 70 (Hsp 70) family protein [K09490; EC 5.6.1.10]
* TOPP6 (AT5G43380): type one serine/threonine protein phosphatase 6 [K06269; EC 3.1.3.16]
* AT5G48835: tRNA-Met [K14230]
* HSP90.1 (AT5G52640): heat shock-like protein [K04079]
* AT5G54865: tRNA-Met [K14230]
* Hsp81.4 (AT5G56000): HEAT SHOCK PROTEIN 81.4 [K04079]
* HSP81-3 (AT5G56010): heat shock protein 81-3 [K04079]
* HSP81-2 (AT5G56030): heat shock protein 81-2 [K04079]
* Cpn60beta3 (AT5G56500): TCP-1/cpn60 chaperonin family protein [K04077; EC 5.6.1.7]
* AT5G57885: tRNA-Met [K14230]
* TOPP2 (AT5G59160): type one serine/threonine protein phosphatase 2 [K06269; EC 3.1.3.16]
* AT5G65305: tRNA-Met [K14230]
* AT5G67455: tRNA-Met [K14230]
* trnfM (ArthCt099): tRNA-Met [K14230]
* trnM (ArthCt104): tRNA-Met [K14230]
* trnI (ArthCt111): tRNA-Ile [K14230]
* trnI (ArthCt113): tRNA-Ile [K14230]
* trnM(CAT) (DA397_mgt09): tRNA-Met [K14230]
* trnfM(CAT) (DA397_mgt11): tRNA-Met [K14230]
* trnfM(CAT) (DA397_mgt12): tRNA-Met [K14230]
* tRNAI(CAT) (DA397_mgt15): tRNA-Ile [K14230]

The pathway described above: Integrated stress response (ISR) signaling pathway - Arabidopsis thaliana (thale cress)
KEGG pathway ath04156
Class: Cellular Processes > Cell growth and death
